Selenocysteinyl-tRNA(Sec) biosynthesis in Lingula anatina

Class: Aminoacyl-tRNA biosynthesis. Proteins placed by automatic annotation (unreviewed entries).

Sub-pathway: selenocysteinyl-tRNA(Sec) from L-seryl-tRNA(Sec) (archaeal/eukaryal route)
Step 2 of 2: O-phospho-L-seryl-tRNA(Sec):L-selenocysteinyl-tRNA synthase (EC 2.9.1.2). Genes: LOC106174126 (A0A1S3JKT8), LOC106175914 (A0A1S3JT73)
  O-phospho-L-seryl-tRNA(Sec) + selenophosphate + H2O = L-selenocysteinyl-tRNA(Sec) + 2 phosphate [RHEA:25041]
